Pathway: Endocytosis - Dalotia coriaria (greenhouse rove beetle)
KEGG pathway dcor04144
Organism: Dalotia coriaria (greenhouse rove beetle) (Eukaryotes > Animals > Insects > Coleoptera)
Genes are placed on KEGG's reference pathway by orthology. The organism may not use every step.
Only part of this genome's gene assignments is listed here.
Class: Cellular Processes > Transport and catabolism

## Interactions and regulation (reference wiring, genes placed by orthology)
* The complex of EndoA + Cbl binds Egfr.
* Cbl/elgi/Su(dx) ubiquitinates Egfr.
* Vps60 binds Vps4.
* Chmp1 binds Vps4 and Vps2.

## Genes
* PIP5K59B (135798045): (RefSeq) phosphatidylinositol 4-phosphate 5-kinase type-1 alpha isoform X1 [K00889; EC 2.7.1.68]
* Gprk1 (135790935): LOW QUALITY PROTEIN: G protein-coupled receptor kinase 1 [K00910; EC 2.7.11.15]
* shi (135801211): (RefSeq) LOW QUALITY PROTEIN: dynamin [K01528; EC 3.6.5.5]
* Hsc70-4 (135790473): (RefSeq) heat shock 70 kDa protein cognate 4 [K03283]
* 135798705: heat shock protein 70 A1-like [K03283]
* 135801398: heat shock protein 70 A1-like [K03283]
* 135801955: heat shock protein 70 A1-like [K03283]
* Egfr (135793350): epidermal growth factor receptor [K04361; EC 2.7.10.1]
* 135796584: cdc42 homolog [K04393]
* 135797388: beta-arrestin-1-like isoform X1 [K04439]
* Rho1 (135798660): (RefSeq) ras-like GTP-binding protein Rho1 isoform X1 [K04513]
* 135802400: clathrin heavy chain-like isoform X1 [K04646]
* 135802814: LOW QUALITY PROTEIN: clathrin heavy chain-like [K04646]
* Cbl (135794827): (RefSeq) E3 ubiquitin-protein ligase CBL [K04707; EC 2.3.2.27]
* Su(dx) (135796654): (RefSeq) E3 ubiquitin-protein ligase Su(dx) [K05633; EC 2.3.2.26]
* 135793913: tyrosine-protein kinase Src64B-like isoform X1 [K05704; EC 2.7.10.2]
* 135802198: tyrosine-protein kinase Src64B-like isoform X1 [K05704; EC 2.7.10.2]
* Arpc4 (135800208): actin related protein 2/3 complex, subunit 4 [K05755]
* Arpc3A (135801421): actin related protein 2/3 complex, subunit 3 [K05756]
* Arpc1 (135793400): actin related protein 2/3 complex, subunit 1A/1B [K05757]
* Arpc2 (135790612): actin related protein 2/3 complex, subunit 2 [K05758]
* aPKC (135795661): atypical protein kinase C iota type [K06069; EC 2.7.11.13]
* par-6 (135799439): partitioning defective protein 6 [K06093]
* Rab35 (135803260): (RefSeq) ras-related protein Rab-35 [K07876]
* Rab5 (135796290): (RefSeq) ras-related protein Rab-5B [K07888]
* Rab7 (135802256): (RefSeq) ras-related protein Rab-7a [K07897; EC 3.6.5.2]
* Rab8 (135799216): (RefSeq) ras-related protein Rab-8A [K07901]
* Rab10 (135794381): (RefSeq) ras-related protein Rab-10 [K07903]
* Rab11 (135800096): (RefSeq) ras-related protein Rab-11B [K07904]
* Arf79F (135804014): (RefSeq) ADP-ribosylation factor 1 [K07937]
* Arf102F (135797595): (RefSeq) ADP ribosylation factor 4 [K07939]
* Arf51F (135797790): (RefSeq) ADP-ribosylation factor 6 [K07941]
* Gprk2 (135803836): (RefSeq) G protein-coupled receptor kinase 2 [K08291; EC 2.7.11.16]
* cpa (135798116): (RefSeq) F-actin-capping protein subunit alpha [K10364]
* Khc (135803654): (RefSeq) kinesin heavy chain [K10396; EC 5.6.1.3]
* EndoA (135797834): endophilin-A [K11247]
* 135796922: AP-2 complex subunit alpha-like [K11824]
* 135797171: AP-2 complex subunit alpha-like [K11824]
* AP-2sigma (135799843): AP-2 complex subunit sigma-1 [K11827]
* elgi (135794426): (RefSeq) E3 ubiquitin-protein ligase NRDP1 [K11981; EC 2.3.2.27]
* Vps28 (135799868): (RefSeq) LOW QUALITY PROTEIN: vacuolar protein sorting-associated protein 28 homolog [K12184]
* Vps2 (135791772): charged multivesicular body protein 2A [K12191]
* Vps24 (135789647): (RefSeq) charged multivesicular body protein 3 [K12193]
* shrb (135798057): (RefSeq) charged multivesicular body protein 4 [K12194]
* Vps4 (135794987): vacuolar protein-sorting-associated protein 4 [K12196]
* Chmp1 (135795300): (RefSeq) charged multivesicular body protein 1b [K12197]
* Vps60 (135791140): charged multivesicular body protein 5 [K12198]
* Dab (135798108): disabled homolog 2 [K12475]
* 135791210: RUN and FYVE domain-containing protein 1/2 [K12482]
* 135797008: EH domain-containing protein 1-like [K12483]
* CenB1A (135789330): Arf-GAP with coiled-coil, ANK repeat and PH domain-containing protein [K12489]
* 135791067: centaurin-gamma-1A-like [K12491]
* siz (135797179): IQ motif and SEC7 domain-containing protein [K12495]
* Arp2 (135793549): (RefSeq) actin-related protein 2 isoform X1 [K17260]
* 135798195: sorting nexin-1/2 [K17917]
* step (135796264): cytohesin [K18441]
* Sec71 (135793187): brefeldin A-inhibited guanine nucleotide-exchange protein [K18442]
* SWIP (135797215): WASH complex subunit 4 [K18465]
* Vps29 (135803253): vacuolar protein sorting-associated protein 29 [K18467]
* Vps35 (135798818): vacuolar protein sorting-associated protein 35 [K18468]
* Arp3 (135793163): (RefSeq) actin-related protein 3 [K18584]
* 135799708: maspardin [K19367]
* Smox (135799309): mothers against decapentaplegic homolog 3 [K23605]
